Cyanoamino acid metabolism - Marilutibacter alkalisoli
KEGG pathway lyj00460
Organism: Marilutibacter alkalisoli (Prokaryotes > Bacteria > other Gammaproteobacteria > Marilutibacter)
Projected from a reference pathway through KEGG orthologs, so not all of it need apply to this organism.
Class: Metabolism > Metabolism of other amino acids

Reactions
* L-Asparagine => L-Aspartate. L-Asparagine + H2O <=> L-Aspartate + Ammonia (R00485, EC 3.5.1.1). Catalysed by L-asparaginase: FKV23_12040; L-asparaginase / beta-aspartyl-peptidase: FKV23_12405.
* 3-Cyano-L-alanine => gamma-Glutamyl-beta-cyanoalanine. 3-Cyano-L-alanine + L-Glutamate <=> gamma-Glutamyl-beta-cyanoalanine + H2O (R03970, EC 2.3.2.2). Catalysed by gamma-glutamyltranspeptidase / glutathione hydrolase: ggt (FKV23_04680).
* 3-Aminopropiononitrile => gamma-Glutamyl-beta-aminopropiononitrile. 3-Aminopropiononitrile + L-Glutamate <=> gamma-Glutamyl-beta-aminopropiononitrile + H2O (R03971, EC 2.3.2.2). Catalysed by gamma-glutamyltranspeptidase / glutathione hydrolase: ggt.
* Dhurrin => (S)-4-Hydroxymandelonitrile. Dhurrin + H2O <=> (S)-4-Hydroxymandelonitrile + beta-D-Glucose (R10035, EC 3.2.1.21). Catalysed by beta-glucosidase: FKV23_14905.
* Glycine <=> L-Serine. 5,10-Methylenetetrahydrofolate + Glycine + H2O <=> Tetrahydrofolate + L-Serine (R00945, EC 2.1.2.1). Catalysed by glycine hydroxymethyltransferase: FKV23_13460.
* Prunasin => Mandelonitrile. Prunasin + H2O <=> Mandelonitrile + D-Glucose (R02558, EC 3.2.1.21). Catalysed by beta-glucosidase: FKV23_14905.
* Amygdalin => Prunasin. Prunasin + D-Glucose <=> Amygdalin + H2O (R02985, EC 3.2.1.21). Catalysed by beta-glucosidase: FKV23_14905.
* Lotaustralin => (2R)-2-Hydroxy-2-methylbutanenitrile. Lotaustralin + H2O <=> (2R)-2-Hydroxy-2-methylbutanenitrile + beta-D-Glucose (R10039, EC 3.2.1.21). Catalysed by beta-glucosidase: FKV23_14905.
* Linamarin => Acetone cyanohydrin. Linamarin + H2O <=> Acetone cyanohydrin + beta-D-Glucose (R10040, EC 3.2.1.21). Catalysed by beta-glucosidase: FKV23_14905.
